Path2Models BMID000000142631: Cysteine and methionine metabolism
Organism: Candidatus Kinetoplastibacterium blastocrithidii (ex Strigomonas culicis)
8 reactions and 6 genes.
The model assigns no subsystems; reactions are grouped by the KEGG pathway of their KEGG reaction, so a group may be only a fragment of its pathway. Arrows are two-way because the pipeline did not curate directions.

1. ATP:L-aspartate 4-phosphotransferase (MNXR861_i), EC 2.7.2.4
   ATP + L-aspartate(1-) <-> 4-phosphonato-L-aspartic acid(2-) + ADP  (intracellular)
   Genes: CKBE_00324

2. L-Aspartate-4-semialdehyde:NADP+ oxidoreductase (phosphorylating) (MNXR832_i), EC 1.2.1.11
   H(+) + 4-phosphonato-L-aspartic acid(2-) + NADPH <-> L-aspartate 4-semialdehyde + NADP(+) + phosphate  (intracellular)
   Genes: CKBE_00348

3. L-Homoserine:NAD+ oxidoreductase (MNXR3044_i), EC 1.1.1.3
   H(+) + NADH(2-) + L-aspartate 4-semialdehyde <-> L-homoserine zwitterion + NAD(+)  (intracellular)
   Genes: CKBE_00484

4. L-homoserine:NADP+ oxidoreductase (MNXR3045_i), EC 1.1.1.3
   H(+) + L-aspartate 4-semialdehyde + NADPH <-> L-homoserine zwitterion + NADP(+)  (intracellular)
   Genes: CKBE_00484

5. 3-Mercaptolactate:NAD+ oxidoreductase (MNXR31849_i), EC 1.1.1.27
   H(+) + NADH(2-) + 3-mercaptopyruvate <-> NAD(+) + 3-Mercaptolactate  (intracellular)
   Genes: CKBE_00078

6. R07396 (MNXR32571_i), EC 2.6.1.2, 2.6.1.42, 2.6.1.5, 2.6.1.57, 2.6.1.6, 2.6.1.73
   4-methylthio-2-oxobutanoate + L-glutamate <-> 2-oxoglutarate + L-methionine zwitterion  (intracellular)
   Genes: CKBE_00371

7. ATP:L-methionine S-adenosyltransferase (MNXR3487_i), EC 2.5.1.6
   H2O + ATP + L-methionine zwitterion <-> diphosphate(3-) + S-adenosyl-L-methionine + phosphate  (intracellular)
   Genes: CKBE_00096

8. L-Methionine:oxygen oxidoreductase (deaminating) (MNXR10201_i), EC 1.4.3.2
   H2O + dioxygen + L-methionine zwitterion <-> NH4(+) + hydrogen peroxide + 4-methylthio-2-oxobutanoate  (intracellular)
   Genes: CKBE_00371

Genes: CKBE_00324, CKBE_00348, CKBE_00484, CKBE_00371, CKBE_00096, CKBE_00078